# Cobalamin transport and metabolism - Leptidea sinapis (Wood White)
KEGG pathway lsin04980
Organism: Leptidea sinapis (Wood White) (Eukaryotes > Animals > Insects > Lepidoptera)
Genes are placed on KEGG's reference pathway by orthology. The organism may not use every step.
Class: Organismal Systems > Digestive system

Interactions and regulation (reference wiring, genes placed by orthology):
Key: -> activation, -| inhibition, => induced expression, =| repressed expression, --- binding, -+- dissociation, ..> indirect effect, -/- lost interaction, ... state change.
[Methionine synthase]-cob(II)alamin -> 126974450 [MTRR] (binding/association)

Genes:
126974450: methionine synthase reductase-like isoform X1 [K00597; EC 1.16.1.8]
Jafrac1 (126979477): peroxiredoxin 1 [K13279; EC 1.11.1.24]
